EMBL GEMs Cellulophaga lytica DSM 7489: Aromatic Compound degradation
Organism: Cellulophaga lytica DSM 7489
10 reactions and 1 gene.
The model file names no subsystems; reactions are grouped by the subsystem or pathway that their identifiers have in BiGG, VMH, KEGG or MetaCyc, so a group may be only a fragment of its pathway.

- FADH2 + E-Phenylitaconyl-CoA -> FAD + Benzylsuccinyl-CoA in the cytosol. Benzylsuccinyl-CoA dehydrogenase, no gene assigned.
- Succinyl-CoA + Benzylsuccinate <-> Succinate + Benzylsuccinyl-CoA in the cytosol. Benzylsuccinate CoA-transferase (EC 2.8.3.15), no gene assigned.
- 4 H+ + Succinyl-CoA + Benzoate <-> Succinate + Benzoyl-CoA in the cytosol. Succinyl:benzoate CoA transferase, encoded by CELLY_RS10340 [WP_013621623_1].
- CoA + 4 H+ + O-Succinylbenzoyl-CoA <-> Succinyl-CoA + Benzoyl-CoA in the cytosol. Benzoylsuccinyl-CoA thiolase, no gene assigned.
- 4-Hydroxybenzoate + Succinyl-CoA <-> Succinate + 4 hydroxybenoyl CoA in the cytosol. Succinyl:4-hydroxybenzoate CoA transferase, encoded by CELLY_RS10340 [WP_013621623_1].
- 6 H+ + 4 hydroxybenoyl CoA + Ferredoxin (reduced form 4:2) -> H2O + Benzoyl-CoA + Ferredoxin (oxidized form 4:2) in the cytosol. 4-hydroxybenzoylCoA reducatse, no gene assigned.
- Fumarate + Toluene <-> Benzylsuccinate in the cytosol. Benzylsuccinate synthase (EC 4.1.99.11), no gene assigned.
- Menaquinone 8 [cytosol] + 4-Hydroxy-benzyl alcohol [periplasm] -> Menaquinol 8 [cytosol] + 4-Hydroxybenzaldehyde [periplasm]. P-cresol methylhydroxylase / 4-hydroxybenzyl alcohol dehydrogenase(membrane bound, enzyme), no gene assigned.
- H2O + E-Phenylitaconyl-CoA <-> (Hydroxymethylphenyl)succinyl-CoA in the cytosol. Phenylitaconyl-CoA hydratase (EC 4.2.1.-), no gene assigned.
- NAD+ + (Hydroxymethylphenyl)succinyl-CoA <-> H+ + NADH + O-Succinylbenzoyl-CoA in the cytosol. 2-[hydroxy(phenyl)methyl]-succinyl-CoA dehydrogenase, no gene assigned.